Butanoate metabolism - Sporosarcina oncorhynchi
KEGG pathway sow00650
Organism: Sporosarcina oncorhynchi (Prokaryotes > Bacteria > Bacilli > Sporosarcina)
The steps and any description are KEGG's general ones. This genome's genes are matched to them by orthology.
Class: Metabolism > Carbohydrate metabolism

Ketone body biosynthesis, acetyl-CoA => acetoacetate/3-hydroxybutyrate/acetone (module M00088, partly present):
Step 1: Acetyl-CoA <=> Acetoacetyl-CoA. 2 Acetyl-CoA <=> CoA + Acetoacetyl-CoA (R00238, EC 2.3.1.9). Catalysed by acetyl-CoA C-acetyltransferase: QWT69_02270, QWT69_08675.
Step 2: Acetoacetyl-CoA + Acetyl-CoA => (S)-3-Hydroxy-3-methylglutaryl-CoA. Reaction R01978. No gene is listed for this step.
Step 3: (S)-3-Hydroxy-3-methylglutaryl-CoA => Acetoacetate + Acetyl-CoA. (S)-3-Hydroxy-3-methylglutaryl-CoA <=> Acetyl-CoA + Acetoacetate (R01360, EC 4.1.3.4). Catalysed by hydroxymethylglutaryl-CoA lyase: QWT69_03550, QWT69_08680.
Step 4: Acetoacetate <=> (R)-3-Hydroxybutanoate. (R)-3-Hydroxybutanoate + NAD+ <=> Acetoacetate + NADH + H+ (R01361, EC 1.1.1.30). Catalysed by 3-hydroxybutyrate dehydrogenase: QWT69_12845.
Step 5: From the product of step 3: Acetoacetate => Acetone. Reaction R01366. No gene is listed for this step.

Further reactions:
- Acetoacetate <=> Acetoacetyl-CoA. Succinyl-CoA + Acetoacetate <=> Succinate + Acetoacetyl-CoA (R00410, EC 2.8.3.5). Catalysed by 3-oxoacid CoA-transferase subunit A: QWT69_05355; 3-oxoacid CoA-transferase subunit B: QWT69_05360.
- Succinate <=> Fumarate. Quinone + Succinate <=> Hydroquinone + Fumarate (R02164, EC 1.3.5.1). Catalysed by succinate dehydrogenase flavoprotein subunit: sdhA (QWT69_06040); succinate dehydrogenase iron-sulfur subunit: sdhB (QWT69_06045); succinate dehydrogenase cytochrome b subunit: QWT69_06035.
- (R)-Malate <=> Pyruvate. (R)-Malate + NAD+ <=> Pyruvate + CO2 + NADH + H+ (R00215, EC 1.1.1.83). Catalysed by tartrate dehydrogenase/decarboxylase / D-malate dehydrogenase: QWT69_03115.
- Pyruvate => (S)-2-Acetolactate. (S)-2-Acetolactate + CO2 <=> 2 Pyruvate (R00226, EC 2.2.1.6). Catalysed by acetolactate synthase I/II/III large subunit: ilvB (QWT69_03865); acetolactate synthase I/III small subunit: ilvN (QWT69_03870).
- (R)-Acetoin <=> (R,R)-Butane-2,3-diol. (R,R)-Butane-2,3-diol + NAD+ <=> (R)-Acetoin + NADH + H+ (R02946, EC 1.1.1.4). Catalysed by (R,R)-butanediol dehydrogenase / meso-butanediol dehydrogenase / diacetyl reductase: QWT69_10965.
- Diacetyl => (R)-Acetoin. (R)-Acetoin + NAD+ <=> Diacetyl + NADH + H+ (R02855, EC 1.1.1.303). Catalysed by (R,R)-butanediol dehydrogenase / meso-butanediol dehydrogenase / diacetyl reductase: QWT69_10965.
- Butanoyl-CoA <=> Butanoylphosphate. Butanoyl-CoA + Orthophosphate <=> CoA + Butanoylphosphate (R01174, EC 2.3.1.19). Catalysed by phosphate butyryltransferase: yqiS (QWT69_07290).
- Butanoyl-CoA => Crotonoyl-CoA. Butanoyl-CoA + FAD <=> FADH2 + Crotonoyl-CoA (R01175, EC 1.3.8.1). Catalysed by butyryl-CoA dehydrogenase: QWT69_02290.
- Butanoic acid <=> Butanoylphosphate. ATP + Butanoic acid <=> ADP + Butanoylphosphate (R01688, EC 2.7.2.7). Catalysed by butyrate kinase: buk (QWT69_07300).
- Crotonoyl-CoA <=> (S)-3-Hydroxybutanoyl-CoA. (S)-3-Hydroxybutanoyl-CoA <=> Crotonoyl-CoA + H2O (R03026, EC 4.2.1.150, 4.2.1.17). Catalysed by enoyl-CoA hydratase: QWT69_13690; short-chain-enoyl-CoA hydratase: QWT69_04260, QWT69_13665.
- (S)-3-Hydroxybutanoyl-CoA <=> Acetoacetyl-CoA. (S)-3-Hydroxybutanoyl-CoA + NAD+ <=> Acetoacetyl-CoA + NADH + H+ (R01975, EC 1.1.1.35). Catalysed by 3-hydroxyacyl-CoA dehydrogenase: QWT69_11050.
- (S)-3-Hydroxybutanoyl-CoA <=> Acetoacetyl-CoA. (S)-3-Hydroxybutanoyl-CoA + NADP+ <=> Acetoacetyl-CoA + NADPH + H+ (R01976, EC 1.1.1.157). Catalysed by 3-hydroxybutyryl-CoA dehydrogenase: QWT69_02275, QWT69_13315, QWT69_13675.
- Succinyl-CoA <=> Succinate. Succinyl-CoA + Acetate <=> Acetyl-CoA + Succinate (R10343, EC 2.8.3.18). Catalysed by succinyl-CoA:acetate CoA-transferase: QWT69_16745.
- meso-2,3-Butanediol <=> (S)-Acetoin. meso-2,3-Butanediol + NAD+ <=> (S)-Acetoin + NADH + H+ (R10504, EC 1.1.1.-). Catalysed by (R,R)-butanediol dehydrogenase / meso-butanediol dehydrogenase / diacetyl reductase: QWT69_10965.
